AGORA2 Cardiobacterium hominis 612 ETAR 1001 5485 127101: Glutamate metabolism
Organism: Cardiobacterium hominis 612 ETAR 1001 5485 127101
7 reactions and 6 genes.

1. 1-pyrroline-5-carboxylate dehydrogenase (P5CD), EC 1.5.1.12
   1-Pyrroline-5-carboxylate + 2 H2O + NAD+ → L-glutamate + H+ + NADH  (cytosol)
   Genes: ADB55_RS05730

2. Glutamine Synthetase (GLNS), EC 6.3.1.2
   ATP + L-glutamate + Ammonium → ADP + L-glutamine + H+ + phosphate  (cytosol)
   Genes: ADB55_RS07825

3. glutamate dehydrogenase (NAD) (GLUDxi), EC 1.4.1.4
   L-glutamate + H2O + NAD+ → 2-Oxoglutarate + H+ + NADH + Ammonium  (cytosol)
   Genes: ADB55_RS09000

4. D-alanine transaminase (ALATA_D), EC 2.6.1.21
   2-Oxoglutarate + D-alanine ⇌ D-Glutamate + Pyruvate  (cytosol)
   Genes: ADB55_RS06870

5. glutamate racemase (GLUR), EC 5.1.1.3
   D-Glutamate ⇌ L-glutamate  (cytosol)
   Genes: ADB55_RS08025

6. glutamate dehydrogenase (NADP) (GLUDy), EC 1.4.1.4
   L-glutamate + H2O + NADP+ ⇌ 2-Oxoglutarate + H+ + NADPH + Ammonium  (cytosol)
   Genes: ADB55_RS05140

7. 1-pyrroline-5-carboxylate dehydrogenase (PUTA3), EC 1.5.1.12
   L-Glutamate 5-semialdehyde + H2O + NAD+ → L-glutamate + 2 H+ + NADH  (cytosol)
   Genes: ADB55_RS05730

Genes: ADB55_RS06870, ADB55_RS07825, ADB55_RS09000, ADB55_RS05140, ADB55_RS08025, ADB55_RS05730